Organism: Agitococcus lubricus. Proteins placed by automatic annotation (unreviewed entries).

Sub-pathway: adenosylcobalamin from cob(II)yrinate a,c-diamide
Step 2 of 7: corrinoid adenosyltransferase (EC 2.5.1.17). Genes: C8N29_10219 (A0A2T5J281)
  2 cob(II)yrinate a,c diamide + reduced [electron-transfer flavoprotein] + 2 ATP = 2 adenosylcob(III)yrinate a,c-diamide + 2 triphosphate + oxidized [electron-transfer flavoprotein] + 3 H(+) [RHEA:11528]
  2 cob(II)alamin + reduced [electron-transfer flavoprotein] + 2 ATP = 2 adenosylcob(III)alamin + 2 triphosphate + oxidized [electron-transfer flavoprotein] + 3 H(+) [RHEA:28671]

Sub-pathway: precorrin-2 from uroporphyrinogen III
Step 1 of 1: uroporphyrinogen-III C-methyltransferase (EC 2.1.1.107); precorrin-2 dehydrogenase (EC 1.3.1.76); sirohydrochlorin ferrochelatase (EC 4.99.1.4). Genes: cysG (C8N29_11382, A0A2T5IWK6)
  uroporphyrinogen III + 2 S-adenosyl-L-methionine = precorrin-2 + 2 S-adenosyl-L-homocysteine + H(+) [RHEA:32459]
  precorrin-2 + NAD(+) = sirohydrochlorin + NADH + 2 H(+) [RHEA:15613]
  siroheme + 2 H(+) = sirohydrochlorin + Fe(2+) [RHEA:24360]

Pathway: adenosylcobalamin biosynthesis (cofactor biosynthesis) in Agitococcus lubricus.
